# Oxidative phosphorylation - Haemophilus haemolyticus
KEGG pathway hhz00190
Organism: Haemophilus haemolyticus (Prokaryotes > Bacteria > other Gammaproteobacteria > Haemophilus)
The steps and any description are KEGG's general ones. This genome's genes are matched to them by orthology.
Class: Metabolism > Energy metabolism

Reactions
Succinate + Quinone => Fumarate + Hydroquinone. Quinone + Succinate <=> Hydroquinone + Fumarate (R02164, EC 1.3.5.1). Catalysed by succinate dehydrogenase flavoprotein subunit: frdA (NCTC10839_00059); succinate dehydrogenase iron-sulfur subunit: frdB (NCTC10839_00058); succinate dehydrogenase subunit C: frdC (NCTC10839_00057); succinate dehydrogenase subunit D: frdD (NCTC10839_00056).

Other genes on the map
ndh (NCTC10839_00604): NADH dehydrogenase [K03885; EC 1.6.5.9]
cydA (NCTC10839_00936): Cytochrome d ubiquinol oxidase subunit 1 [K00425; EC 7.1.1.7]
cydB (NCTC10839_00937): Cytochrome d ubiquinol oxidase subunit 2 [K00426; EC 7.1.1.7]
atpA (NCTC10839_00494): ATP synthase subunit alpha [K02111; EC 7.1.2.2, 7.2.2.1]
atpD (NCTC10839_00496): ATP synthase subunit beta [K02112; EC 7.1.2.2, 7.2.2.1]
atpG (NCTC10839_00495): F-ATPase gamma subunit [K02115]
atpH (NCTC10839_00493): F-type ATPase subunit delta [K02113]
atpC (NCTC10839_00497): F-ATPase epsilon subunit [K02114]
atpB (NCTC10839_00490): F-ATPase subunit 6 [K02108]
atpF (NCTC10839_00492): F-type ATPase subunit b [K02109]
atpE (NCTC10839_00491): Lipid-binding protein [K02110]
ppa (NCTC10839_00984): Inorganic pyrophosphatase [K01507; EC 3.6.1.1]

Modules complete in this genome
Fumarate reductase, prokaryotes (M00150)
F-type ATPase, prokaryotes and chloroplasts (M00157)
